EMBL GEMs Spirosoma radiotolerans DG5A: Lipids
Organism: Spirosoma radiotolerans DG5A
7 reactions and 7 genes.
The model file names no subsystems; reactions are grouped by the subsystem or pathway that their identifiers have in BiGG, VMH, KEGG or MetaCyc, so a group may be only a fragment of its pathway.

reaction | equation | compartment | EC | gene rule | PMID
ACACT5r_1: Acetyl CoA C acyltransferase  decanoyl CoA | Acetyl-CoA + Decanoyl CoA ⇌ 3-Oxododecanoyl-CoA + CoA | cytosol | 2.3.1.16 | WP_046578721.1 | -
ACACT6r_1: Acetyl CoA C acyltransferase  dodecanoyl CoA | Acetyl-CoA + Dodecanoyl CoA n C120CoA ⇌ 3-Oxotetradecanoyl-CoA + CoA | cytosol | - | WP_046578721.1 | -
ACOAD20: Acyl CoA dehydrogenase  2 methylbutnoyl CoA | O2 + 2 2-Methylbutanoyl-CoA → 2 H2O + 2 Trans-2-Methylbut-2-enoyl-CoA | cytosol | 1.3.99.2 | WP_046576073.1 or WP_046578719.1 | -
ACOAD4_1: Acyl CoA dehydrogenase  decanoyl CoA | NAD+ + Decanoyl CoA ⇌ Trans-Dec-2-enoyl-CoA + H+ + NADH | cytosol | 1.1.1, 1.3.99.3 | WP_046576073.1 or WP_046578517.1 | -
ACOAD5_1: Acyl CoA dehydrogenase  dodecanoyl CoA | NAD+ + Dodecanoyl CoA n C120CoA ⇌ H+ + NADH + Trans Dodec 2 enoyl CoA | cytosol | - | WP_046576073.1 or WP_046578517.1 | -
HACOADr: 3 hydroxyacyl CoA dehydrogenase | NAD+ + 3-Hydroxy-2-methylpropanoate → H+ + NADH + S Methylmalonate semialdehyde | cytosol | - | WP_046577372.1 | -
KAS2: B-ketoacyl synthetase (n-C14:0) | Acetyl-CoA + 17 H+ + 6 Malonyl-CoA + 12 NADPH → 6 CO2 + 7 CoA + 5 H2O + 12 NADP+ + Tetradecanoate (n-C14:0) | cytosol | 2.3.1.41 | WP_046578231.1 and WP_046578680.1 | -